Siroheme biosynthesis in Duganella aquatilis

Class: Porphyrin-containing compound metabolism. Proteins placed by automatic annotation (unreviewed entries).

Other members. Genes: cobA (GJ698_10240, A0A844CVS0), cobA (GJ698_19200, A0A844D0C1)
